Membrane Trafficking

Organism: Xenopus tropicalis
Source: Reactome R-XTR-199991; GO: membrane organization (GO:0061024)

Inferred computationally, by protein orthology, from the curated human pathway; names of forms and residue numbers follow that pathway's proteins.

Part of: Vesicle-mediated transport
Child pathways:
- trans-Golgi Network Vesicle Budding
- Clathrin-mediated endocytosis
- Endosomal Sorting Complex Required For Transport (ESCRT)
- Intra-Golgi and retrograde Golgi-to-ER traffic
- Gap junction trafficking and regulation
- Rab regulation of trafficking
- ER to Golgi Anterograde Transport

References, PMID: 11031247

Genes (sub-pathways included) (306): LOC100485203, LOC100497775, LOC101734565, MGC75752, aak1, actr10, actr1a, actr3, adrb2, agfg1, agpat3, alpi, ankrd28, ap1b1, ap1g1, ap1g2, ap1m1, ap1m2, ap1s1, ap1s2, ap1s3, ap2a1, ap2b1, ap2m1, ap3s1, ap4b1, ap4e1, ap4m1, ap4s1, app, arcn1, areg, arf1, arfrp1, arl1, arpc1a, arpc2, arpc4, arpc5, arrb1, arrb2, avpr2, bet1, bet1l, bin1, bloc1s1, bmp2k, bnip1, btc, ccz1b, cenpe, chm, chmp2a, chmp2b, chmp3, chmp4b, chmp4c, chmp6, chrm2, clint1, clta, cltb, cltc, clvs1, clvs2, cnih1, cnih3, cog1, cog2, cog3, cog4, cog5, cog6, cog7, cog8, copa, copb1, copb2, cope, copg1, copg2, copz1, copz2, cpd, cplx3, ctsc, ctsz, cyth1, cyth2, cyth3, cyth4, dab2, dctn1, dctn3, dctn4, dctn5, dennd1a, dennd1c, dennd2a, dennd2c, dennd2d, dennd4a, dennd4b, dennd4c, dnajc6, dnase2, dnm2, dvl2, dync1i1, dync1i2, dync1li1, dync1li2, dynll1, egf, egfr, epn2, eps15, eps15l1, fcho1, fcho2, fnbp1l, fthi, fzd4, gak, gcc1, gcc2, gdi1, gdi2, gja1, gja10, gja3, gja4, gja5, gja9, gjb1, gjb2, gjb3, gjb4, gjb7, gjc1, gjc2, gjd2, gjd3, gjd4, gns, golga1, golga2, golga4, golgb1, gorasp1, gosr1, gosr2, grb2, gria1, grk3, hbegf, hgs, hip1, hip1r, hspa8, igf2r, kdelr1, kdelr2, kif11, kif20a, kif22, kif23, kif26a, kif26b, kif4a, kif6, kif9, lman1, lman2, lman2l, m6pr, mon1a, napa, napb, napg, nbas, necap1, necap2, nsf, ocrl, optn, oxt, pacsin1, pacsin3, pik3c2a, pip5k1c, pla2g4a, pla2g6, ppp6c, ppp6r1, ppp6r3, pum1, rab10, rab13, rab30, rab33a, rab33b, rab35, rab36, rab3il1, rab3ip, rab7a, rab8a, rab8b, rab9a, rab9b, racgap1, reps1, reps2, rgp1, ric1, rint1, rps27a, scfd1, sec13, sec22a, sec22c, sec23a, sec24a, sec24b, sec24c, sec24d, sec31a, sec31b, serpina1, sh3d19, sh3gl1, sh3gl2, sh3gl3, snap23, snap29, snapin, snf8, snx18, snx2, snx5, snx9, sort1, sptan1, sptb, sptbn2, sptbn4, src, stam, stam2, stx16, stx18, stx4, stx5, surf4.2, synj1, synj2, sys1, tacr1, tbc1d13, tbc1d15, tbc1d17, tbc1d7, tgfa, tmed10, tmed2, tmed7, tmed9, tmem115, tmf1, tnks2, tpd52, tpd52l1, trappc1, trappc10, trappc3, trappc4, trappc5, trappc9, trip11, tsc1, tsc2, txndc5, uba52, ubap1, ubc, ubqln1, use1, vamp2, vamp3, vamp4, vamp7, vamp8, vps25, vps28, vps36, vps37a, vps37b, vps37d, vps45, vti1a, wnt5a, yipf6, ykt6, ywhae, zw10